Murein Biosynthesis in Ezakiella massiliensis Marseille P2951
Subsystem of EMBL GEMs Ezakiella massiliensis Marseille P2951, a genome-scale metabolic model of Ezakiella massiliensis Marseille P2951. It holds 11 reactions and 4 genes.
The model file names no subsystems; reactions are grouped by the subsystem or pathway that their identifiers have in BiGG, VMH, KEGG or MetaCyc, so a group may be only a fragment of its pathway.

1. Murein D,D-carboxypeptidase (murein5p3p) (periplasm) (MDDCP5pp), EC 3.4.16.4
   H2O + Two linked disacharide pentapeptide and tripeptide murein units (uncrosslinked, middle of chain) → D-Alanine + Two linked disacharide tetrapeptide and tripeptide murein units (uncrosslinked, middle of chain)  (periplasm)
   Genes: WP_075574475.1

2. Murein polymerizing transglycosylase (MPTG)
   2 Undecaprenyl-diphospho-N-acetylmuramoyl-(N-acetylglucosamine)-L-ala-D-glu-meso-2,6-diaminopimeloyl-D-ala-D-ala [cytosol] → 2 H+ [cytosol] + 2 Undecaprenyl diphosphate [cytosol] + Two linked disacharide pentapeptide murein units (uncrosslinked, middle of chain) [periplasm]
   Genes: WP_075573862.1

3. Murein crosslinking transpeptidase 1A:(A2pm->D-ala) (periplasm) (MCTP1App)
   Two linked disacharide pentapeptide murein units (uncrosslinked, middle of chain) → D-Alanine + Two disacharide linked murein units, pentapeptide crosslinked tetrapeptide (A2pm->D-ala) (middle of chain)  (periplasm)
   Genes: WP_075573587.1 or WP_075574092.1

4. Murein D,D-carboxypeptidase (murein5px4p) (periplasm) (MDDCP1pp), EC 3.4.16.4
   H2O + Two disacharide linked murein units, pentapeptide crosslinked tetrapeptide (A2pm->D-ala) (middle of chain) → D-Alanine + Two disacharide linked murein units, tetrapeptide corsslinked tetrapeptide (A2pm->D-ala) (middle of chain)  (periplasm)
   Genes: WP_075574475.1

5. Murein crosslinking transpeptidase 1B:(A2pm->A2pm) (periplasm) (MCTP1Bpp)
   Two linked disacharide pentapeptide murein units (uncrosslinked, middle of chain) → D-Alanyl-D-alanine + Two disacharide linked murein units, pentapeptide corsslinked tripeptide (A2pm->A2pm) (middle of chain)  (periplasm)
   Genes: WP_075574092.1

6. Murein L,D-carboxypeptidase (murein5px3p) (periplasm) (MLDCP3App), EC 3.4.17.13
   H2O + Two disacharide linked murein units, pentapeptide corsslinked tripeptide (A2pm->A2pm) (middle of chain) → D-Alanyl-D-alanine + Two disacharide linked murein units, tripeptide crosslinked tripeptide (A2pm->A2pm) (middle of chain)  (periplasm)

7. Murein D,D-carboxypeptidase (murein5p5p) (periplasm) (MDDCP3pp), EC 3.4.16.4
   H2O + Two linked disacharide pentapeptide murein units (uncrosslinked, middle of chain) → D-Alanine + Two linked disacharide pentapeptide and tetrapeptide murein units (uncrosslinked, middle of chain)  (periplasm)
   Genes: WP_075574475.1

8. Murein D,D-carboxypeptidase (murein5p4p) (periplasm) (MDDCP4pp), EC 3.4.16.4
   H2O + Two linked disacharide pentapeptide and tetrapeptide murein units (uncrosslinked, middle of chain) → D-Alanine + Two linked disacharide tetrapeptide murein units (uncrosslinked, middle of chain)  (periplasm)
   Genes: WP_075574475.1

9. Murein polymerizing transglycosylase 2 (three linked units) (MPTG2)
   Undecaprenyl-diphospho-N-acetylmuramoyl-(N-acetylglucosamine)-L-ala-D-glu-meso-2,6-diaminopimeloyl-D-ala-D-ala [cytosol] + Two linked disacharide pentapeptide murein units (uncrosslinked, middle of chain) [periplasm] → H+ [cytosol] + Undecaprenyl diphosphate [cytosol] + Three linked disacharide pentapeptide murein units (uncrosslinked, middle of chain) [periplasm]

10. Murein crosslinking transpeptidase 1A:(A2pm->D-ala) (periplasm) (MCTP2App)
   Three linked disacharide pentapeptide murein units (uncrosslinked, middle of chain) → 2 D-Alanine + Three disacharide linked murein units (pentapeptide crosslinked tetrapeptide (A2pm->D-ala) tetrapeptide corsslinked tetrapeptide (A2pm->D-ala)) (middle of chain)  (periplasm)
   Genes: WP_075573587.1 or WP_075574092.1

11. Murein D,D-carboxypeptidase (murein5px4px4p) (periplasm) (MDDCP2pp), EC 3.4.16.4
   H2O + Three disacharide linked murein units (pentapeptide crosslinked tetrapeptide (A2pm->D-ala) tetrapeptide corsslinked tetrapeptide (A2pm->D-ala)) (middle of chain) → D-Alanine + Three disacharide linked murein units (tetrapeptide crosslinked tetrapeptide (A2pm->D-ala) & tetrapeptide corsslinked tetrapeptide (A2pm->D-ala)) (middle of chain)  (periplasm)
   Genes: WP_075574475.1

Genes: WP_075573587.1, WP_075574092.1, WP_075574475.1, WP_075573862.1